Purine nucleoside salvage in Thermus oshimai JL-2

Class: Purine metabolism. Proteins placed by automatic annotation (unreviewed entries).

Other members. Genes: Theos_0788 (K7QWH6)
